Protein biosynthesis > organelle machinery > plastidial ribosome > large ribosomal subunit proteome > component psRPL21
Populus trichocarpa, MapMan bin assignment (PLAZA 5.0)

Identifier: 17.7.2.1.19
Parent bin: Protein biosynthesis > organelle machinery > plastidial ribosome > large ribosomal subunit proteome

Genes assigned to this bin (2):
- LOC18104457 (50S ribosomal protein L21, chloroplastic)
- LOC7467422 (50S ribosomal protein L21, chloroplastic)
